Organism: Okibacterium fritillariae. Proteins placed by automatic annotation (unreviewed entries).

Sub-pathway: D-alanine from L-alanine
Step 1 of 1: alanine racemase (EC 5.1.1.1). Genes: SAMN06309945_1992 (A0A1T5K822), SAMN06309945_2540 (A0A1T5KV52)
  L-alanine = D-alanine [RHEA:20249]

Pathway: D-alanine biosynthesis (amino-acid biosynthesis) in Okibacterium fritillariae.
